# Homologous recombination - Hyla sarda (Sardinian treefrog)
KEGG pathway hsq03440
Organism: Hyla sarda (Sardinian treefrog) (Eukaryotes > Animals > Amphibians > Anura)
Projected from a reference pathway through KEGG orthologs, so not all of it need apply to this organism.
Only part of this genome's gene assignments is listed here.
Class: Genetic Information Processing > Replication and repair

## Genes
  PNPT1 (130362753): polyribonucleotide nucleotidyltransferase [K00962; EC 2.7.7.8]
  CDK1 (130282049): cyclin-dependent kinase 1 [K02087; EC 2.7.11.22, 2.7.11.23]
  CDK2 (130358708): cyclin-dependent kinase 2 [K02206; EC 2.7.11.22]
  MCM5 (130284710): DNA replication licensing factor MCM5 [K02209; EC 5.6.2.3]
  MCM7 (130367610): DNA replication licensing factor MCM7 [K02210; EC 5.6.2.3]
  MCM4 (130272689): DNA replication licensing factor MCM4 [K02212; EC 5.6.2.3]
  CHEK1 (130293528): serine/threonine-protein kinase CHEK1 [K02216; EC 2.7.11.1]
  POLD1 (130293318): DNA polymerase delta subunit 1 [K02327; EC 2.7.7.7]
  POLD2 (130368033): DNA polymerase delta subunit 2 [K02328]
  MCM2 (130276046): DNA replication licensing factor MCM2 [K02540; EC 5.6.2.3]
  130274037: DNA replication licensing factor MCM3 [K02541; EC 5.6.2.3]
  MCM3 (130360537): DNA replication licensing factor MCM3 [K02541; EC 5.6.2.3]
  130273447: DNA replication licensing factor MCM6 [K02542; EC 5.6.2.3]
  MCM6 (130283811): DNA replication licensing factor MCM6 [K02542; EC 5.6.2.3]
  RAD1 (130295207): cell cycle checkpoint protein [K02830; EC 3.1.11.2]
  SSBP1 (130267685): single-strand DNA-binding protein [K03111]
  TOP3B (130282976): DNA topoisomerase III [K03165; EC 5.6.2.1]
  TOP3A (130284792): DNA topoisomerase III [K03165; EC 5.6.2.1]
  RAD51 (130295862): DNA repair protein RAD51 [K04482]
  ATR (130361592): serine/threonine-protein kinase ATR [K06640; EC 2.7.11.1]
  RPA1 (130357482): replication factor A1 [K07466]
  MLH1 (130273476): DNA mismatch repair protein MLH1 [K08734]
  MSH6 (130362916): DNA mismatch repair protein MSH6 [K08737]
  MUS81 (130277141): crossover junction endonuclease MUS81 [K08991; EC 3.1.22.-]
  UBE2N (130369283): ubiquitin-conjugating enzyme E2 N [K10580; EC 2.3.2.23]
  HERC2 (130355578): E3 ubiquitin-protein ligase HERC2 [K10595; EC 2.3.2.26]
  UBE2V2 (130274056): ubiquitin-conjugating enzyme E2 variant [K10704]
  UBE2V1 (130296895): ubiquitin-conjugating enzyme E2 variant [K10704]
  SEM1 (130272497): 26 proteasome complex subunit DSS1 [K10881]
  PDS5A (130356026): sister chromatid cohesion protein PDS5 [K11267]
  PDS5B (130358533): sister chromatid cohesion protein PDS5 [K11267]
  130277537: histone H1/5 [K11275]
  BRCC3 (130291044): BRCA1/BRCA2-containing complex subunit 3 [K11864; EC 3.4.19.-]
  PIF1 (130283460): ATP-dependent DNA helicase PIF1 [K15255; EC 5.6.2.3]
  PIAS4 (130369094): E3 SUMO-protein ligase PIAS4 [K16065; EC 2.3.2.27]
